Transport, Outer Membrane Porin in Tetrasphaera australiensis Ben110
Subsystem of EMBL GEMs Tetrasphaera australiensis Ben110, a genome-scale metabolic model of Tetrasphaera australiensis Ben110. It holds 87 reactions and 3 genes.
The model file names no subsystems; reactions are grouped by the subsystem or pathway that their identifiers have in BiGG, VMH, KEGG or MetaCyc, so a group may be only a fragment of its pathway.

reaction | equation | compartment | EC | gene rule | PMID
23cAMP transport via diffusion (extracellular to periplasm) | 2',3'-Cyclic AMP [extracellular space] <=> 2',3'-Cyclic AMP [periplasm] | several | - | - | -
23cCMP transport via diffusion (extracellular to periplasm) | 2',3'-Cyclic CMP [extracellular space] <=> 2',3'-Cyclic CMP [periplasm] | several | - | - | -
23cGMP transport via diffusion (extracellular to periplasm) | 2',3'-Cyclic GMP [extracellular space] <=> 2',3'-Cyclic GMP [periplasm] | several | - | - | -
23cUMP transport via diffusion (extracellular to periplasm) | 2',3'-Cyclic UMP [extracellular space] <=> 2',3'-Cyclic UMP [periplasm] | several | - | - | -
LalaDgluMdap (tripeptide) transport via diffusion (extracellular to periplasm) | L-alanine-D-glutamate-meso-2,6-diaminoheptanedioate [extracellular space] <=> L-alanine-D-glutamate-meso-2,6-diaminoheptanedioate [periplasm] | several | - | - | -
LalaDgluMdapDala (pentapeptide) transport via diffusion (extracellular to periplasm) | L-alanine-D-glutamate-meso-2,6-diaminoheptanedioate-D-alanine [extracellular space] <=> L-alanine-D-glutamate-meso-2,6-diaminoheptanedioate-D-alanine [periplasm] | several | - | - | -
Acetate transport via diffusion (extracellular to periplasm) | Acetate [extracellular space] <=> Acetate [periplasm] | several | - | WP_048697106.1 | -
AMP transport via diffusion (extracellular to periplasm) | AMP [extracellular space] <=> AMP [periplasm] | several | - | - | -
GlcNAc-anhMurNAc transport via diffusion (extracellular to periplasm) | N-Acetyl-D-glucosamine(anhydrous)N-Acetylmuramic acid [extracellular space] <=> N-Acetyl-D-glucosamine(anhydrous)N-Acetylmuramic acid [periplasm] | several | - | - | -
Arsenite transport via diffusion (extracellular to periplasm) | Arsenite [extracellular space] <=> Arsenite [periplasm] | several | - | - | -
Butyrate transport via diffusion (extracellular to periplasm) | Butyrate (n-C4:0) [extracellular space] <=> Butyrate (n-C4:0) [periplasm] | several | - | WP_048697106.1 | -
Cadmium (Cd+2) transport via diffusion (extracellular to periplasm) | Cadmium [extracellular space] <=> Cadmium [periplasm] | several | - | WP_048697106.1 | -
Chloride (Cl-1) transport via diffusion (extracellular to periplasm) | Chloride [extracellular space] <=> Chloride [periplasm] | several | - | WP_048697106.1 | -
CMP transport via diffusion (extracellular to periplasm) | CMP [extracellular space] <=> CMP [periplasm] | several | - | - | -
CO2 transport via diffusion (extracellular to periplasm) | CO2 [extracellular space] <=> CO2 [periplasm] | several | - | WP_048697106.1 | -
Cobalt (Co+2) transport via diffusion (extracellular to periplasm) | Co2+ [extracellular space] <=> Co2+ [periplasm] | several | - | WP_048697106.1 | -
Copper (Cu+2) transport via diffusion (extracellular to periplasm) | Cu2+ [extracellular space] <=> Cu2+ [periplasm] | several | - | WP_048697106.1 | -
Copper (Cu+1) transport via diffusion (extracellular to periplasm) | Cu+ [extracellular space] <=> Cu+ [periplasm] | several | - | WP_048697106.1 | -
Cytidine transport via diffusion (extracellular to periplasm) | Cytidine [extracellular space] <=> Cytidine [periplasm] | several | - | - | -
D-Alanine transport via diffusion (extracellular to periplasm) | D-Alanine [extracellular space] <=> D-Alanine [periplasm] | several | - | - | -
DAMP transport via diffusion (extracellular to periplasm) | DAMP [extracellular space] <=> DAMP [periplasm] | several | - | - | -
D-arabinose transport via diffusion (extracellular to periplasm) | D Arabinose [extracellular space] <=> D Arabinose [periplasm] | several | - | WP_048695195.1 | -
Decanoate transport via diffusion (extracellular to periplasm) | Decanoate (n-C10:0) [extracellular space] <=> Decanoate (n-C10:0) [periplasm] | several | - | - | -
DCMP transport via diffusion (extracellular to periplasm) | DCMP [extracellular space] <=> DCMP [periplasm] | several | - | - | -
DGMP transport via diffusion (extracellular to periplasm) | DGMP [extracellular space] <=> DGMP [periplasm] | several | - | - | -
Deoxyguanosine transport via diffusion (extracellular to periplasm) | Deoxyguanosine [extracellular space] <=> Deoxyguanosine [periplasm] | several | - | - | -
D-lactate transport via diffusion (extracellular to periplasm) | D-Lactate [extracellular space] <=> D-Lactate [periplasm] | several | - | - | -
DTMP transport via diffusion (extracellular to periplasm) | DTMP [extracellular space] <=> DTMP [periplasm] | several | - | - | -
Ethanol transport via diffusion (extracellular to periplasm) | Ethanol [extracellular space] <=> Ethanol [periplasm] | several | - | WP_048697106.1 | -
Iron (II) transport via diffusion (extracellular to periplasm) | Fe2+ [extracellular space] <=> Fe2+ [periplasm] | several | - | WP_048697106.1 | -
Iron (III) transport via diffusion (extracellular to periplasm) | Fe3+ [extracellular space] <=> Fe3+ [periplasm] | several | - | WP_048697106.1 | -
Formate transport via diffusion (extracellular to periplasm) | Formate [extracellular space] <=> Formate [periplasm] | several | - | WP_048697106.1 | -
L-fucose transport via diffusion (extracellular to periplasm) | L-Fucose [extracellular space] <=> L-Fucose [periplasm] | several | - | - | -
Glycerophoglycerol transport via diffusion (extracellular to periplasm) | Glycerophosphoglycerol [extracellular space] <=> Glycerophosphoglycerol [periplasm] | several | - | - | -
D-galacturonate transport via diffusion (extracellular to periplasm) | D-Galacturonate [extracellular space] <=> D-Galacturonate [periplasm] | several | - | WP_048697106.1 | -
Glucose transport via diffusion (extracellular to periplasm) | D-Glucose [extracellular space] <=> D-Glucose [periplasm] | several | - | - | -
D-glucuronat transport via diffusion (extracellular to periplasm) | D-Glucuronate [extracellular space] <=> D-Glucuronate [periplasm] | several | - | WP_048697106.1 | -
L-glutamate transport via diffusion (extracellular to periplasm) | L-Glutamate [extracellular space] <=> L-Glutamate [periplasm] | several | - | - | -
Glycerol transport via diffusion (extracellular to periplasm) | Glycerol [extracellular space] <=> Glycerol [periplasm] | several | - | WP_048697106.1 | -
GMP transport via diffusion (extracellular to periplasm) | GMP [extracellular space] <=> GMP [periplasm] | several | - | - | -
Guanosine transport via diffusion (extracellular to periplasm) | Guanosine [extracellular space] <=> Guanosine [periplasm] | several | - | - | -
Glutathione transport via diffusion (extracellular to periplasm) | Reduced glutathione [extracellular space] <=> Reduced glutathione [periplasm] | several | - | - | -
H2O transport via diffusion (extracellular to periplasm) | H2O [extracellular space] <=> H2O [periplasm] | several | - | WP_048697106.1 or WP_048699021.1 (can also be spontaneous) | -
H2s transport via diffusion (extracellular to periplasm) | Hydrogen sulfide [extracellular space] <=> Hydrogen sulfide [periplasm] | several | - | - | -
Hydrogen transport via diffusion (extracellular to periplasm) | H2 [extracellular space] <=> H2 [periplasm] | several | - | WP_048697106.1 | -
Mercury (Hg+2) transport via diffusion (extracellular to periplasm) | Hg2+ [extracellular space] <=> Hg2+ [periplasm] | several | - | - | -
Proton transport via diffusion (extracellular to periplasm) | H+ [extracellular space] <=> H+ [periplasm] | several | - | WP_048697106.1 | -
Hypoxanthine transport via diffusion (extracellular to periplasm) | Hypoxanthine [extracellular space] <=> Hypoxanthine [periplasm] | several | - | WP_048697106.1 | -
L-isoleucine transport via diffusion (extracellular to periplasm) | L-Isoleucine [extracellular space] <=> L-Isoleucine [periplasm] | several | - | WP_048697106.1 | -
IMP transport via diffusion (extracellular to periplasm) | IMP [extracellular space] <=> IMP [periplasm] | several | - | - | -
Potassium transport via diffusion (extracellular to periplasm) | Potassium [extracellular space] <=> Potassium [periplasm] | several | - | WP_048697106.1 | -
L-leucine transport via diffusion (extracellular to periplasm) | L-Leucine [extracellular space] <=> L-Leucine [periplasm] | several | - | WP_048697106.1 | -
L-lactate transport via diffusion (extracellular to periplasm) | L-Lactate [extracellular space] <=> L-Lactate [periplasm] | several | - | - | -
L-lysine transport via diffusion (extracellular to periplasm) | L-Lysine [extracellular space] <=> L-Lysine [periplasm] | several | - | WP_048697106.1 | -
Methanol transport via diffusion (extracellular to periplasm) | Methanol [extracellular space] <=> Methanol [periplasm] | several | - | WP_048697106.1 | -
Magnesium (Mg+2) transport via diffusion (extracellular to periplasm) | Magnesium [extracellular space] <=> Magnesium [periplasm] | several | - | WP_048697106.1 | -
Manganese (Mn+2) transport via diffusion (extracellular to periplasm) | Mn2+ [extracellular space] <=> Mn2+ [periplasm] | several | - | WP_048697106.1 | -
Methanesulfonate transport via diffusion (extracellular to periplasm) | Methanesulfonate [extracellular space] <=> Methanesulfonate [periplasm] | several | - | WP_048697106.1 | -
Nitrious oxide transport via diffusion (extracellular to periplasm) | Nitrous oxide [extracellular space] <=> Nitrous oxide [periplasm] | several | - | - | -
Sodium transport via diffusion (extracellular to periplasm) | Sodium [extracellular space] <=> Sodium [periplasm] | several | - | WP_048697106.1 | -
Ammonia transport via diffusion (extracellular to periplasm) | Ammonium [extracellular space] <=> Ammonium [periplasm] | several | - | WP_048697106.1 (can also be spontaneous) | -
Nickel transport via diffusion (extracellular to periplasm) | Nickel [extracellular space] <=> Nickel [periplasm] | several | - | WP_048697106.1 | -
Nitrite transport via diffusion (extracellular to periplasm) | Nitrite [extracellular space] <=> Nitrite [periplasm] | several | - | WP_048697106.1 | -
Nitrate transport via diffusion (extracellular to periplasm) | Nitrate [extracellular space] <=> Nitrate [periplasm] | several | - | WP_048697106.1 | -
Nitric oxide transport via diffusion (extracellular to periplasm) | Nitric oxide [extracellular space] <=> Nitric oxide [periplasm] | several | - | - | -
Octanoate transport via diffusion (extracellular to periplasm) | Octanoate (n-C8:0) [extracellular space] <=> Octanoate (n-C8:0) [periplasm] | several | - | - | -
Phosphate transport via diffusion (extracellular to periplasm) | Phosphate [extracellular space] <=> Phosphate [periplasm] | several | - | WP_048697106.1 | -
Propionate transport via diffusion | Propionate (n-C3:0) [extracellular space] <=> Propionate (n-C3:0) [periplasm] | several | - | WP_048697106.1 | -
L-Prolinylglycine transport via diffusion (extracellular to periplasm) | L-Prolinylglycine [extracellular space] <=> L-Prolinylglycine [periplasm] | several | - | - | -
Psicoselysine transporter via diffusion (extracellular) | Psicoselysine [extracellular space] <=> Psicoselysine [periplasm] | several | - | - | -
Putrescine transport via diffusion (extracellular to periplasm) | Putrescine [extracellular space] <=> Putrescine [periplasm] | several | - | - | -
Pyridoxamine transport via diffusion (extracellular) | Pyridoxamine [extracellular space] <=> Pyridoxamine [periplasm] | several | - | - | -
Pyruvate transport via diffusion (extracellular to periplasm) | Pyruvate [extracellular space] <=> Pyruvate [periplasm] | several | - | WP_048697106.1 | -
Raffinose transport transport via diffusion extracellular to periplasm | Raffinose [extracellular space] <=> Raffinose [periplasm] | several | - | WP_048695195.1 | -
Ribose transport via diffusion (extracellular to periplasm) | D-Ribose [extracellular space] <=> D-Ribose [periplasm] | several | - | - | -
Sulfite transport via diffusion (extracellular to periplasm) | Sulfite [extracellular space] <=> Sulfite [periplasm] | several | - | WP_048697106.1 | -
Sulfate transport via diffusion (extracellular to periplasm) | Sulfate [extracellular space] <=> Sulfate [periplasm] | several | - | WP_048697106.1 | -
D-tartrate transport via diffusion (extracellular to periplasm) | D-tartrate [extracellular space] <=> D-tartrate [periplasm] | several | - | - | -
Thymidine transport via diffusion (extracellular to periplasm) | Thymidine [extracellular space] <=> Thymidine [periplasm] | several | - | - | -
Thiamine transport via diffusion (extracellular to periplasm) | Thiamin [extracellular space] <=> Thiamin [periplasm] | several | - | - | -
Thiosulfate transport via diffusion (extracellular to periplasm) | Thiosulfate [extracellular space] <=> Thiosulfate [periplasm] | several | - | WP_048697106.1 | -
UMP transport via diffusion (extracellular to periplasm) | UMP [extracellular space] <=> UMP [periplasm] | several | - | - | -
Uracil transport via diffusion (extracellular to periplasm) | Uracil [extracellular space] <=> Uracil [periplasm] | several | - | - | -
L-valine transport via diffusion (extracellular to periplasm) | L-Valine [extracellular space] <=> L-Valine [periplasm] | several | - | WP_048697106.1 | -
XMP transport via diffusion (extracellular to periplasm) | Xanthosine 5'-phosphate [extracellular space] <=> Xanthosine 5'-phosphate [periplasm] | several | - | - | -
Xanthosine transport via diffusion (extracellular to periplasm) | Xanthosine [extracellular space] <=> Xanthosine [periplasm] | several | - | - | -
Zinc (Zn+2) transport via diffusion (extracellular to periplasm) | Zinc [extracellular space] <=> Zinc [periplasm] | several | - | WP_048697106.1 | -